Flp/Tad pili in Gloeomargarita lithophora Alchichica-D10

Genome GCF_001870225.1 (Cyanobacteriota); 1 of 12 orthologous groups present.

- TadD, Flp/Tad pilus assembly pilotin TadD, contains TPR repeats (COG5010): GlitD10_RS02955 (WP_157776157.1, 258 aa), GlitD10_RS03615 (WP_071453697.1, 268 aa), GlitD10_RS10970 (WP_071454950.1, 379 aa)
Not found in this genome: CpaA (COG4960), CpaB (COG3745), CpaC (COG4964), CpaE (COG4963), CpaF (COG4962), Flp (COG3847), RcpB (COG6008), TadB (COG4965), TadC (COG2064), TadE (COG4961), TadF (COG6007)
